# Vesicle trafficking > post-Golgi trafficking > vesicle tethering > Golgin-mediated tethering > golgin (GC3/GC4)

Organism: Tripterygium wilfordii
Source: MapMan bin assignment (PLAZA 5.0)

Genes assigned to this bin (1):
- TWI59G1183

Identifier: 22.3.4.10.5
Parent bin: Vesicle trafficking > post-Golgi trafficking > vesicle tethering > Golgin-mediated tethering
